UMP biosynthesis via de novo pathway in Glonium stellatum

Class: Pyrimidine metabolism. Proteins placed by automatic annotation (unreviewed entries).

Sub-pathway: (S)-dihydroorotate from bicarbonate
Step 2 of 3: aspartate carbamoyltransferase (EC 2.1.3.2); carbamoyl-phosphate synthase (glutamine-hydrolyzing) (EC 6.3.5.5); carbamoyl-phosphate synthase (ammonia) (EC 6.3.4.16); glutaminase (EC 3.5.1.2). Genes: AOQ84DRAFT_153718 (A0A8E2JX63)
  carbamoyl phosphate + L-aspartate = N-carbamoyl-L-aspartate + phosphate + H(+) [RHEA:20013]
  hydrogencarbonate + L-glutamine + 2 ATP + H2O = carbamoyl phosphate + L-glutamate + 2 ADP + phosphate + 2 H(+) [RHEA:18633]
  hydrogencarbonate + NH4(+) + 2 ATP = carbamoyl phosphate + 2 ADP + phosphate + 2 H(+) [RHEA:18029]
  L-glutamine + H2O = L-glutamate + NH4(+) [RHEA:15889]

Sub-pathway: orotate from (S)-dihydroorotate (quinone route)
Step 1 of 1: dihydroorotate dehydrogenase (quinone) (EC 1.3.5.2). Genes: AOQ84DRAFT_353299 (A0A8E2F5Y7)
  (S)-dihydroorotate + a quinone = orotate + a quinol [RHEA:30187]

Sub-pathway: UMP from orotate
Step 1 of 2: orotate phosphoribosyltransferase (EC 2.4.2.10). Genes: AOQ84DRAFT_25578 (A0A8E2F373)
  orotidine 5'-phosphate + diphosphate = orotate + 5-phospho-alpha-D-ribose 1-diphosphate [RHEA:10380]
Step 2 of 2: orotidine-5'-phosphate decarboxylase (EC 4.1.1.23). Genes: AOQ84DRAFT_301516 (A0A8E2JPB0)
  orotidine 5'-phosphate + H(+) = UMP + CO2 [RHEA:11596]

Not placed at a step:
Member: dihydroorotate oxidase (fumarate) (EC 1.3.98.1). Genes: AOQ84DRAFT_310786 (A0A8E2JXI3)
  (S)-dihydroorotate + fumarate = orotate + succinate [RHEA:30059]
Other members. Genes: AOQ84DRAFT_319318 (A0A8E2EZL5)
